MapMan bin: Protein translocation > nucleus > nucleocytoplasmic transport > cargo receptor activities > import karyopherin (SAD2/EMA1)
Species: Marchantia polymorpha
Database: MapMan bin assignment (PLAZA 5.0)
Identifier: 23.5.1.2.8
Parent bin: Protein translocation > nucleus > nucleocytoplasmic transport > cargo receptor activities

Genes assigned to this bin (1):
- Mapoly0014s0213
